A KEGG organism pathway
Organism: Bartonella tribocorum BM1374166 (Prokaryotes > Bacteria > Alphaproteobacteria > Bartonella)
Projected from a reference pathway through KEGG orthologs, so not all of it need apply to this organism.

## Reaction sequence 1
1. L-Aspartate => 4-Phospho-L-aspartate. ATP + L-Aspartate <=> ADP + 4-Phospho-L-aspartate (R00480, EC 2.7.2.4). Catalysed by aspartate kinase: lysC (BM1374166_00575).
2. 4-Phospho-L-aspartate => L-Aspartate 4-semialdehyde. L-Aspartate 4-semialdehyde + Orthophosphate + NADP+ <=> 4-Phospho-L-aspartate + NADPH + H+ (R02291, EC 1.2.1.11). Catalysed by aspartate-semialdehyde dehydrogenase: asd (BM1374166_01662).
3. L-Aspartate 4-semialdehyde <=> L-Homoserine. L-Homoserine + NAD+ <=> L-Aspartate 4-semialdehyde + NADH + H+ (R01773, EC 1.1.1.3). Catalysed by homoserine dehydrogenase: hom (BM1374166_01312). Alternatively: L-Homoserine + NADP+ <=> L-Aspartate 4-semialdehyde + NADPH + H+ (R01775, EC 1.1.1.3). Catalysed by homoserine dehydrogenase: hom.
4. L-Homoserine => O-Phospho-L-homoserine. ATP + L-Homoserine <=> ADP + O-Phospho-L-homoserine (R01771, EC 2.7.1.39). Catalysed by homoserine kinase type II: thrB (BM1374166_00613).
5. O-Phospho-L-homoserine => L-Threonine. O-Phospho-L-homoserine + H2O <=> L-Threonine + Orthophosphate (R01466, EC 4.2.3.1). Catalysed by threonine synthase: thrC (BM1374166_00620).

## Reaction sequence 2
1. Glycine + Lipoylprotein <=> [Protein]-S8-aminomethyldihydrolipoyllysine + CO2 (R03425, EC 1.4.4.2). Catalysed by glycine cleavage system P protein (glycine dehydrogenase): gcvP (BM1374166_01655).
2. [Protein]-S8-aminomethyldihydrolipoyllysine + Tetrahydrofolate <=> Dihydrolipoylprotein + 5,10-Methylenetetrahydrofolate + Ammonia (R04125, EC 2.1.2.10). Catalysed by glycine cleavage system T protein (aminomethyltransferase): gcvT (BM1374166_01657).
3. Dihydrolipoylprotein => Lipoylprotein. Dihydrolipoylprotein + NAD+ <=> Lipoylprotein + NADH + H+ (R03815, EC 1.8.1.4). Catalysed by dihydrolipoyl dehydrogenase: pdhD1 (BM1374166_00805), pdhD2 (BM1374166_02315).
4. From the substrate of step 2: Glycine + Tetrahydrofolate => Ammonia + 5,10-Methylenetetrahydrofolate. Glycine + Tetrahydrofolate + NAD+ <=> 5,10-Methylenetetrahydrofolate + Ammonia + CO2 + NADH + H+ (R01221, EC 1.4.1.27). Catalysed by glycine cleavage system P protein (glycine dehydrogenase): gcvP; dihydrolipoyl dehydrogenase: pdhD1, pdhD2; glycine cleavage system T protein (aminomethyltransferase): gcvT; glycine cleavage system H protein: gcvH (BM1374166_01656).

## Reaction sequence 3 (genes listed for only part of it)
1. 3-Phospho-D-glycerate <=> 3-Phosphonooxypyruvate. 3-Phospho-D-glycerate + NAD+ <=> 3-Phosphonooxypyruvate + NADH + H+ (R01513, EC 1.1.1.95). Catalysed by D-3-phosphoglycerate dehydrogenase / 2-oxoglutarate reductase: BM1374166_01481.
2. 3-Phosphonooxypyruvate <=> O-Phospho-L-serine. O-Phospho-L-serine + 2-Oxoglutarate <=> 3-Phosphonooxypyruvate + L-Glutamate (R04173, EC 2.6.1.52). Catalysed by phosphoserine aminotransferase: serC (BM1374166_00530).
3. O-Phospho-L-serine => L-Serine. Reaction R00582. No gene is listed for this step.

## Further reactions
Glycine <=> L-Serine. 5,10-Methylenetetrahydrofolate + Glycine + H2O <=> Tetrahydrofolate + L-Serine (R00945, EC 2.1.2.1). Catalysed by glycine hydroxymethyltransferase: glyA (BM1374166_01251).
L-Serine => Pyruvate. L-Serine <=> Pyruvate + Ammonia (R00220, EC 4.3.1.17, 4.3.1.19). Catalysed by L-serine dehydratase: sdaA (BM1374166_00841); threonine dehydratase: ilvA (BM1374166_01463).
L-Threonine => 2-Oxobutanoate. L-Threonine <=> 2-Oxobutanoate + Ammonia (R00996, EC 4.3.1.19). Catalysed by threonine dehydratase: ilvA.
L-Serine => Phosphatidylserine. CDP-diacylglycerol + L-Serine <=> CMP + Phosphatidylserine (R01800, EC 2.7.8.8). Catalysed by CDP-diacylglycerol---serine O-phosphatidyltransferase: pssA (BM1374166_00744).
2-Phospho-D-glycerate <=> 3-Phospho-D-glycerate (R01518, EC 5.4.2.11). Catalysed by 2,3-bisphosphoglycerate-dependent phosphoglycerate mutase: gpmA (BM1374166_01773).

Name of this pathway: Glycine, serine and threonine metabolism - Bartonella tribocorum BM1374166
KEGG pathway btx00260
Class: Metabolism > Amino acid metabolism

Serine is derived from 3-phospho-D-glycerate, an intermediate of glycolysis, and glycine is derived from serine. Threonine is an essential amino acid, which animals cannot synthesize. In bacteria and plants, threonine is derived from aspartate.

## Modules complete in this genome
Threonine biosynthesis, aspartate => homoserine => threonine (M00018)
Glycine cleavage system (M00621)
